MapMan bin: Vesicle trafficking > post-Golgi trafficking > vesicle tethering > TRAPP-II complex-specific components > component TRAPPC2L
Species: Zoysia japonica ssp. nagirizaki
Database: MapMan bin assignment (PLAZA 5.0)
Identifier: 22.3.4.6.3
Parent bin: Vesicle trafficking > post-Golgi trafficking > vesicle tethering > TRAPP-II complex-specific components

Genes assigned to this bin (1):
- Zjn_sc00122.1.g00100.1.sm.mkhc
